Organism: Steatornis caripensis. Proteins placed by automatic annotation (unreviewed entries).

Sub-pathway: 5,6,7,8-tetrahydrofolate from 7,8-dihydrofolate
Step 1 of 1: dihydrofolate reductase (EC 1.5.1.3). Genes: Dhfr (STECAR_R14196, A0A7K6VZC9)
  (6S)-5,6,7,8-tetrahydrofolate + NADP(+) = 7,8-dihydrofolate + NADPH + H(+) [RHEA:15009]

Pathway: tetrahydrofolate biosynthesis (cofactor biosynthesis) in Steatornis caripensis.
